# Protein modification > protein folding > protein folding catalyst (Cyclophilin)

Organism: Vanilla planifolia
Source: MapMan bin assignment (PLAZA 5.0)

Genes assigned to this bin (26):
- HPP92_000054
- HPP92_001548
- HPP92_001820
- HPP92_001956
- HPP92_001977
- HPP92_003648
- HPP92_003906
- HPP92_008833
- HPP92_008853
- HPP92_008859
- HPP92_012674
- HPP92_012716
- HPP92_012724
- HPP92_012934
- HPP92_013141
- HPP92_015633
- HPP92_016898
- HPP92_019918
- HPP92_019953
- HPP92_019954
- HPP92_019963
- HPP92_022916
- HPP92_024498
- HPP92_026028
- HPP92_027229
- HPP92_027731

Identifier: 18.13.1
Parent bin: Protein modification > protein folding
